One subsystem of Gut microbiome atlas model msp_0254, a genome-scale metabolic model of unclassified Lachnoclostridium (metagenomic species pangenome msp_0254): 4 reactions.
The model file names no subsystems; reactions are grouped by the subsystem or pathway that their identifiers have in BiGG, VMH, KEGG or MetaCyc, so a group may be only a fragment of its pathway.

- Phosphate + Acetyl-CoA + H+ ⇌ CoA + Acetylphosphate in the cytosol. Acetyl-CoA:orthophosphate acetyltransferase (EC 2.3.1.8), no gene assigned.
- ADP + Acetylphosphate → ATP + Acetate + H+ in the cytosol. ATP:acetate phosphotransferase (EC 2.7.2.1, 2.7.2.15), no gene assigned.
- H+ + L-Cysteate → CO2 + Taurine in the cytosol. 3-Sulfoalanine carboxy-lyase (EC 4.1.1.15, 4.1.1.29), no gene assigned.
- H+ + 3-Sulfinoalanine → CO2 + Hypotaurine in the cytosol. 3-Sulfino-L-alanine carboxy-lyase (EC 4.1.1.15, 4.1.1.29), no gene assigned.

Subsystem: Taurine and hypotaurine metabolism